A KEGG organism pathway
Organism: Thermococcus cleftensis (Prokaryotes > Archaea > Methanobacteriota > Thermococcus)
The steps and any description are KEGG's general ones. This genome's genes are matched to them by orthology.

[Reaction sequence 1]
1) IMP => N6-(1,2-Dicarboxyethyl)-AMP. GTP + IMP + L-Aspartate <=> GDP + Orthophosphate + N6-(1,2-Dicarboxyethyl)-AMP (R01135, EC 6.3.4.4). Catalysed by adenylosuccinate synthase: CL1_1796.
2) N6-(1,2-Dicarboxyethyl)-AMP => AMP. N6-(1,2-Dicarboxyethyl)-AMP <=> Fumarate + AMP (R01083, EC 4.3.2.2). Catalysed by adenylosuccinate lyase: CL1_1777.
3) AMP <=> ADP. ATP + AMP <=> 2 ADP (R00127, EC 2.7.4.3). Catalysed by adenylate kinase: CL1_0540, CL1_0603, CL1_1899; adenylate kinase: CL1_0125.
4) ADP <=> ATP. ATP + NDP <=> ADP + Nucleoside triphosphate (R00331, EC 2.7.4.6). Catalysed by nucleoside-diphosphate kinase: CL1_1744.

[Reaction sequence 2 (genes listed for only part of it)]
1) 5-Phospho-alpha-D-ribose 1-diphosphate + L-Glutamine => 5-Phosphoribosylamine. 5-Phosphoribosylamine + Diphosphate + L-Glutamate <=> L-Glutamine + 5-Phospho-alpha-D-ribose 1-diphosphate + H2O (R01072, EC 2.4.2.14). Catalysed by amidophosphoribosyltransferase: CL1_0793.
2) 5-Phosphoribosylamine => 5'-Phosphoribosylglycinamide. ATP + 5-Phosphoribosylamine + Glycine <=> ADP + Orthophosphate + 5'-Phosphoribosylglycinamide (R04144, EC 6.3.4.13). Catalysed by phosphoribosylamine---glycine ligase: CL1_0785.
3) 5'-Phosphoribosylglycinamide => 5'-Phosphoribosyl-N-formylglycinamide. Formate + ATP + 5'-Phosphoribosylglycinamide <=> ADP + Orthophosphate + 5'-Phosphoribosyl-N-formylglycinamide (R06974, EC 6.3.1.21). Catalysed by phosphoribosylglycinamide formyltransferase 2: CL1_0787.
4) 5'-Phosphoribosyl-N-formylglycinamide => 2-(Formamido)-N1-(5'-phosphoribosyl)acetamidine. ATP + 5'-Phosphoribosyl-N-formylglycinamide + L-Glutamine + H2O <=> ADP + Orthophosphate + 2-(Formamido)-N1-(5'-phosphoribosyl)acetamidine + L-Glutamate (R04463, EC 6.3.5.3). Catalysed by phosphoribosylformylglycinamidine synthase subunit PurS: CL1_0783; phosphoribosylformylglycinamidine synthase subunit PurQ / glutaminase: CL1_0782; phosphoribosylformylglycinamidine synthase subunit PurL: CL1_0781.
5) 2-(Formamido)-N1-(5'-phosphoribosyl)acetamidine => Aminoimidazole ribotide. ATP + 2-(Formamido)-N1-(5'-phosphoribosyl)acetamidine <=> ADP + Orthophosphate + Aminoimidazole ribotide (R04208, EC 6.3.3.1). Catalysed by phosphoribosylformylglycinamidine cyclo-ligase: CL1_0788.
6) Aminoimidazole ribotide => 5-Carboxyamino-1-(5-phospho-D-ribosyl)imidazole. Reaction R07404. No gene is listed for this step.
7) 5-Carboxyamino-1-(5-phospho-D-ribosyl)imidazole <=> 1-(5-Phospho-D-ribosyl)-5-amino-4-imidazolecarboxylate (R07405, EC 5.4.99.18). Catalysed by 5-(carboxyamino)imidazole ribonucleotide mutase: CL1_0786.
8) 1-(5-Phospho-D-ribosyl)-5-amino-4-imidazolecarboxylate <=> 1-(5'-Phosphoribosyl)-5-amino-4-(N-succinocarboxamide)-imidazole. ATP + 1-(5-Phospho-D-ribosyl)-5-amino-4-imidazolecarboxylate + L-Aspartate <=> ADP + Orthophosphate + 1-(5'-Phosphoribosyl)-5-amino-4-(N-succinocarboxamide)-imidazole (R04591, EC 6.3.2.6). Catalysed by phosphoribosylaminoimidazole-succinocarboxamide synthase: CL1_0039, CL1_0792.
9) 1-(5'-Phosphoribosyl)-5-amino-4-(N-succinocarboxamide)-imidazole <=> 1-(5'-Phosphoribosyl)-5-amino-4-imidazolecarboxamide. 1-(5'-Phosphoribosyl)-5-amino-4-(N-succinocarboxamide)-imidazole <=> Fumarate + 1-(5'-Phosphoribosyl)-5-amino-4-imidazolecarboxamide (R04559, EC 4.3.2.2). Catalysed by adenylosuccinate lyase: CL1_1777.
10) 1-(5'-Phosphoribosyl)-5-amino-4-imidazolecarboxamide => 1-(5'-Phosphoribosyl)-5-formamido-4-imidazolecarboxamide. Formate + ATP + 1-(5'-Phosphoribosyl)-5-amino-4-imidazolecarboxamide <=> ADP + Orthophosphate + 1-(5'-Phosphoribosyl)-5-formamido-4-imidazolecarboxamide (R06975, EC 6.3.4.23). Catalysed by 5-formaminoimidazole-4-carboxamide-1-(beta)-D-ribofuranosyl 5'-monophosphate synthetase: CL1_0040, CL1_0780, CL1_0784.
11) 1-(5'-Phosphoribosyl)-5-formamido-4-imidazolecarboxamide <=> IMP. IMP + H2O <=> 1-(5'-Phosphoribosyl)-5-formamido-4-imidazolecarboxamide (R01127, EC 3.5.4.10). Catalysed by IMP cyclohydrolase: CL1_0041.

[Reaction sequence 3 (genes listed for only part of it)]
1) IMP => Xanthosine 5'-phosphate. IMP + NAD+ + H2O <=> Xanthosine 5'-phosphate + NADH + H+ (R01130, EC 1.1.1.205). Catalysed by IMP dehydrogenase: CL1_0803.
2) Xanthosine 5'-phosphate => GMP. ATP + Xanthosine 5'-phosphate + Ammonia <=> AMP + Diphosphate + GMP (R01230, EC 6.3.5.2). Catalysed by GMP synthase (glutamine-hydrolysing): CL1_0776, CL1_0779. Alternatively: ATP + Xanthosine 5'-phosphate + L-Glutamine + H2O <=> AMP + Diphosphate + GMP + L-Glutamate (R01231, EC 6.3.5.2). Catalysed by GMP synthase (glutamine-hydrolysing): CL1_0776, CL1_0779.
3) GMP <=> GDP. Reaction R00332. No gene is listed for this step.
4) GDP <=> GTP. ATP + GDP <=> ADP + GTP (R00330, EC 2.7.4.6). Catalysed by nucleoside-diphosphate kinase: CL1_1744.

[Reaction sequence 4]
1) ADP => dADP. dADP + Thioredoxin disulfide + H2O <=> Thioredoxin + ADP (R02017, EC 1.17.4.1). Catalysed by ribonucleoside-diphosphate reductase alpha chain: CL1_0862.
2) dADP <=> dATP. ATP + dADP <=> ADP + dATP (R01137, EC 2.7.4.6). Catalysed by nucleoside-diphosphate kinase: CL1_1744.
3) New starting compound: GDP => dGDP. dGDP + Thioredoxin disulfide + H2O <=> GDP + Thioredoxin (R02019, EC 1.17.4.1). Catalysed by ribonucleoside-diphosphate reductase alpha chain: CL1_0862.
4) dGDP <=> dGTP. ATP + dGDP <=> ADP + dGTP (R01857, EC 2.7.4.6). Catalysed by nucleoside-diphosphate kinase: CL1_1744.
5) New starting compound: CDP => dCDP. dCDP + Thioredoxin disulfide + H2O <=> Thioredoxin + CDP (R02024, EC 1.17.4.1). Catalysed by ribonucleoside-diphosphate reductase alpha chain: CL1_0862.
6) dCDP => dCTP. ATP + dCDP <=> ADP + dCTP (R02326, EC 2.7.4.6). Catalysed by nucleoside-diphosphate kinase: CL1_1744.
7) New starting compound: UDP => dUDP. dUDP + Thioredoxin disulfide + H2O <=> Thioredoxin + UDP (R02018, EC 1.17.4.1). Catalysed by ribonucleoside-diphosphate reductase alpha chain: CL1_0862.
8) dUDP => dUTP. ATP + dUDP <=> ADP + dUTP (R02331, EC 2.7.4.6). Catalysed by nucleoside-diphosphate kinase: CL1_1744.

[Further reactions]
- IMP => Inosine. IMP + H2O <=> Inosine + Orthophosphate (R01126, EC 3.1.3.5). Catalysed by 5'/3'-nucleotidase: CL1_0017.
- AMP => Adenosine. AMP + H2O <=> Adenosine + Orthophosphate (R00183, EC 3.1.3.5). Catalysed by 5'/3'-nucleotidase: CL1_0017.
- GMP => Guanosine. GMP + H2O <=> Guanosine + Orthophosphate (R01227, EC 3.1.3.5). Catalysed by 5'/3'-nucleotidase: CL1_0017.
- Guanosine <=> Guanine. Guanosine + Orthophosphate <=> Guanine + alpha-D-Ribose 1-phosphate (R02147, EC 2.4.2.15). Catalysed by guanosine phosphorylase: CL1_0573.
- D-Ribose 5-phosphate => 5-Phospho-alpha-D-ribose 1-diphosphate. ATP + D-Ribose 5-phosphate <=> AMP + 5-Phospho-alpha-D-ribose 1-diphosphate (R01049, EC 2.7.6.1). Catalysed by ribose-phosphate pyrophosphokinase: CL1_1324.
- dAMP <=> dADP. ATP + dAMP <=> ADP + dADP (R01547, EC 2.7.4.3). Catalysed by adenylate kinase: CL1_0540, CL1_0603, CL1_1899; adenylate kinase: CL1_0125.
- dAMP <=> Deoxyadenosine. dAMP + H2O <=> Deoxyadenosine + Orthophosphate (R02088, EC 3.1.3.5). Catalysed by 5'/3'-nucleotidase: CL1_0017.
- AMP => Adenine. AMP + Orthophosphate <=> Adenine + D-Ribose 1,5-bisphosphate (R10836, EC 2.4.2.57). Catalysed by AMP phosphorylase: CL1_1626.
- Xanthosine 5'-phosphate => Xanthosine. Xanthosine 5'-phosphate + H2O <=> Xanthosine + Orthophosphate (R02719, EC 3.1.3.5). Catalysed by 5'/3'-nucleotidase: CL1_0017.
- Carbamoyl phosphate => HCO3- + Ammonia. ATP + Ammonia + HCO3- <=> ADP + Carbamoyl phosphate + H2O (R00150, EC 2.7.2.2). Catalysed by carbamate kinase: CL1_1208.
- ADP => P1,P4-Bis(5'-adenosyl)tetraphosphate. ADP + ATP <=> Orthophosphate + P1,P4-Bis(5'-adenosyl)tetraphosphate (R00126, EC 2.7.7.53). Catalysed by ATP adenylyltransferase: CL1_0249.
- ATP => ADP. ATP + H2O <=> ADP + Orthophosphate (R00086, EC 3.6.1.15). Catalysed by nucleoside-triphosphatase: CL1_1773.
- ATP => 3',5'-Cyclic AMP. ATP <=> 3',5'-Cyclic AMP + Diphosphate (R00089, EC 4.6.1.1). Catalysed by adenylate cyclase, class 2: CL1_0298, CL1_2037.
- ATP => dATP. ATP + Formate <=> dATP + CO2 + H2O (R11634, EC 1.1.98.6). Catalysed by ribonucleoside-triphosphate reductase (formate): CL1_0818.
- dGTP => dGMP. dGTP + H2O <=> dGMP + Diphosphate (R01855, EC 3.6.1.-). Catalysed by XTP/dITP diphosphohydrolase: CL1_1106.
- dGMP <=> Deoxyguanosine. dGMP + H2O <=> Deoxyguanosine + Orthophosphate (R01968, EC 3.1.3.5). Catalysed by 5'/3'-nucleotidase: CL1_0017.
- N6-Succino-2-amino-2'-deoxyadenylate => dZMP. N6-Succino-2-amino-2'-deoxyadenylate <=> dZMP + Fumarate (R12851, EC 4.3.2.2). Catalysed by adenylosuccinate lyase: CL1_1777.
- dZDP => dZTP. dZDP + ATP <=> dZTP + ADP (R12853, EC 2.7.4.6). Catalysed by nucleoside-diphosphate kinase: CL1_1744.
- GTP => 3',5'-Cyclic GMP. GTP <=> 3',5'-Cyclic GMP + Diphosphate (R00434, EC 4.6.1.1). Catalysed by adenylate cyclase, class 2: CL1_0298, CL1_2037.
- GTP => dGTP. GTP + Formate <=> dGTP + CO2 + H2O (R11633, EC 1.1.98.6). Catalysed by ribonucleoside-triphosphate reductase (formate): CL1_0818.
- IDP <=> ITP. ATP + IDP <=> ADP + ITP (R00722, EC 2.7.4.6). Catalysed by nucleoside-diphosphate kinase: CL1_1744.
- ITP => IMP. ITP + H2O <=> IMP + Diphosphate (R00720, EC 3.6.1.66). Catalysed by XTP/dITP diphosphohydrolase: CL1_1106.
- alpha-D-Ribose 1-phosphate <=> D-Ribose 5-phosphate (R01057, EC 5.4.2.2, 5.4.2.7). Catalysed by phosphomannomutase / phosphoglucomutase: CL1_0467; phosphopentomutase: CL1_0891.
- XTP => Xanthosine 5'-phosphate. XTP + H2O <=> Xanthosine 5'-phosphate + Diphosphate (R02720, EC 3.6.1.66). Catalysed by XTP/dITP diphosphohydrolase: CL1_1106.
- dIDP <=> dITP. ATP + dIDP <=> ADP + dITP (R03530, EC 2.7.4.6). Catalysed by nucleoside-diphosphate kinase: CL1_1744.
- dITP => 2'-Deoxyinosine 5'-phosphate. dITP + H2O <=> 2'-Deoxyinosine 5'-phosphate + Diphosphate (R03531, EC 3.6.1.66). Catalysed by XTP/dITP diphosphohydrolase: CL1_1106.
- 3'-AMP => Adenosine. 3'-AMP + H2O <=> Adenosine + Orthophosphate (R01562, EC 3.1.3.6). Catalysed by 5'/3'-nucleotidase: CL1_0017.
- Guanosine 3'-phosphate => Guanosine. Guanosine 3'-phosphate + H2O <=> Guanosine + Orthophosphate (R02148, EC 3.1.3.6). Catalysed by 5'/3'-nucleotidase: CL1_0017.
- Sulfate => Adenylyl sulfate. ATP + Sulfate <=> Diphosphate + Adenylyl sulfate (R00529, EC 2.7.7.4). Catalysed by sulfate adenylyltransferase: CL1_0982.
- Adenylyl sulfate => 3'-Phosphoadenylyl sulfate. ATP + Adenylyl sulfate <=> ADP + 3'-Phosphoadenylyl sulfate (R00509, EC 2.7.1.25). Catalysed by adenylylsulfate kinase: CL1_0988.
- Adenylyl sulfate => P1,P4-Bis(5'-adenosyl)tetraphosphate. Adenylyl sulfate + ATP <=> Sulfate + P1,P4-Bis(5'-adenosyl)tetraphosphate (R01618, EC 2.7.7.53). Catalysed by ATP adenylyltransferase: CL1_0249.

[Compounds on the reference map, across all species]
ATP; ADP; CO2; Ammonia; AMP; GDP; Glycine; DNA; GTP; RNA; Glyoxylate; 3'-Phosphoadenylyl sulfate; Adenosine 3',5'-bisphosphate; Sulfate; L-Glutamine; ITP; Urea; IDP; D-Ribose 5-phosphate; 5-Phospho-alpha-D-ribose 1-diphosphate; IMP; dATP; GMP; Adenine; Carbamoyl phosphate; dADP; Oxalate; Adenosine; Adenylyl sulfate; Guanine; Hypoxanthine; dGTP; HCO3-; Inosine; ADP-ribose; Deoxyguanosine; dAMP; dGDP; dGMP; Urate; Xanthine; Guanosine; Allantoate; Deoxyadenosine; 3',5'-Cyclic AMP; (S)-Ureidoglycolate; alpha-D-Ribose 1-phosphate; Xanthosine 5'-phosphate; XTP; Oxalureate; 3',5'-Cyclic GMP; Guanosine 3',5'-bis(diphosphate); P1,P4-Bis(5'-adenosyl)tetraphosphate; P1,P4-Bis(5'-guanosyl) tetraphosphate; dIDP; dITP; 3'-AMP; Oxamate; Xanthosine; (S)-Ureidoglycine; (R)(-)-Allantoin; (S)-Allantoin; 2',3'-Cyclic AMP; N-Formiminoglycine; 5-Phosphoribosylamine; Aminoimidazole ribotide; Adenosine tetraphosphate; Inosine 5'-tetraphosphate; N6-(1,2-Dicarboxyethyl)-AMP; 5'-Phosphoribosylglycinamide; 5-Amino-4-imidazolecarboxyamide; 5'-Phosphoribosyl-N-formylglycinamide; P1,P4-Bis(5'-xanthosyl) tetraphosphate; Guanosine 3'-diphosphate 5'-triphosphate; 2-(Formamido)-N1-(5'-phosphoribosyl)acetamidine; 1-(5'-Phosphoribosyl)-5-amino-4-imidazolecarboxamide; 1-(5'-Phosphoribosyl)-5-formamido-4-imidazolecarboxamide; 1-(5-Phospho-D-ribosyl)-5-amino-4-imidazolecarboxylate; 1-(5'-Phosphoribosyl)-5-amino-4-(N-succinocarboxamide)-imidazole; 5-Aminoimidazole; Deoxyinosine; Urate-3-ribonucleoside; 5-Ureido-4-imidazole carboxylate; 5-Amino-4-imidazole carboxylate; Acetyl adenylate; Guanosine 3'-phosphate; 2',3'-Cyclic GMP; Imidazolone; 2'-Deoxyinosine 5'-phosphate; P1,P3-Bis(5'-adenosyl) triphosphate; 5'-Benzoylphosphoadenosine; 5'-Butyrylphosphoinosine; 5-Hydroxyisourate; 5-Hydroxy-2-oxo-4-ureido-2,5-dihydro-1H-imidazole-5-carboxylate; 5-Carboxyamino-1-(5-phospho-D-ribosyl)imidazole; N6-Succino-2-amino-2'-deoxyadenylate; dZMP; dZDP; dZTP; 8-Hydroxyadenine; 2,8-Dihydroxyadenine

Name of this pathway: Purine metabolism - Thermococcus cleftensis
KEGG pathway thm00230
Class: Metabolism > Nucleotide metabolism

[Modules complete in this genome]
- Adenine ribonucleotide biosynthesis, IMP => ADP,ATP (M00049)
- PRPP biosynthesis, ribose-5P => PRPP (M00005)
- Pentose bisphosphate pathway (nucleoside degradation), archaea, nucleoside/NMP => 3-PGA/glycerone phosphate (M00968)

[Related pathways]
- Pentose phosphate pathway; Arginine biosynthesis; Alanine, aspartate and glutamate metabolism; Glycine, serine and threonine metabolism; Histidine metabolism; Glyoxylate and dicarboxylate metabolism; Thiamine metabolism; Riboflavin metabolism; Folate biosynthesis
